A KEGG organism pathway
Organism: Cohnella cholangitidis (Prokaryotes > Bacteria > Bacilli > Cohnella)
Genes are placed on KEGG's reference pathway by orthology. The organism may not use every step.
Only part of this genome's gene assignments is listed here.

Reactions
  1D-myo-Inositol 3-phosphate => myo-Inositol. 1D-myo-Inositol 3-phosphate + H2O <=> myo-Inositol + Orthophosphate (R01187, EC 3.1.3.25). Catalysed by myo-inositol-1(or 4)-monophosphatase: FPL14_09315.
  Inositol 1-phosphate => myo-Inositol. Inositol 1-phosphate + H2O <=> myo-Inositol + Orthophosphate (R01185, EC 3.1.3.25). Catalysed by myo-inositol-1(or 4)-monophosphatase: FPL14_09315.
  Glycerone phosphate => D-Glyceraldehyde 3-phosphate. D-Glyceraldehyde 3-phosphate <=> Glycerone phosphate (R01015, EC 5.3.1.1). Catalysed by triosephosphate isomerase (TIM): FPL14_16535.
  myo-Inositol 4-phosphate => myo-Inositol. myo-Inositol 4-phosphate + H2O <=> myo-Inositol + Orthophosphate (R01186, EC 3.1.3.25). Catalysed by myo-inositol-1(or 4)-monophosphatase: FPL14_09315.

The pathway described above: Inositol phosphate metabolism - Cohnella cholangitidis
KEGG pathway cchl00562
Class: Metabolism > Carbohydrate metabolism
